Adenosylcobalamin biosynthesis in Gordonia namibiensis NBRC 108229

Class: Cofactor biosynthesis. Proteins placed by automatic annotation (unreviewed entries).

Sub-pathway: cob(II)yrinate a,c-diamide from precorrin-2 (aerobic route)
Step 9 of 10: hydrogenobyrinic acid a,c-diamide synthase (glutamine-hydrolyzing) (EC 6.3.5.9). Genes: cobB (GONAM_18_00030, K6VWQ2)
  hydrogenobyrinate + 2 L-glutamine + 2 ATP + 2 H2O = hydrogenobyrinate a,c-diamide + 2 L-glutamate + 2 ADP + 2 phosphate + 2 H(+) [RHEA:12544]

Sub-pathway: adenosylcobalamin from cob(II)yrinate a,c-diamide
Step 2 of 7: corrinoid adenosyltransferase (EC 2.5.1.17). Genes: GONAM_10_00090 (K6VTG7)
  2 cob(II)alamin + reduced [electron-transfer flavoprotein] + 2 ATP = 2 adenosylcob(III)alamin + 2 triphosphate + oxidized [electron-transfer flavoprotein] + 3 H(+) [RHEA:28671]
  2 cob(II)yrinate a,c diamide + reduced [electron-transfer flavoprotein] + 2 ATP = 2 adenosylcob(III)yrinate a,c-diamide + 2 triphosphate + oxidized [electron-transfer flavoprotein] + 3 H(+) [RHEA:11528]
Step 5 of 7: adenosylcobinamide-phosphate guanylyltransferase (EC 2.7.7.62); adenosylcobinamide kinase (EC 2.7.1.156). Genes: GONAM_06_00490 (K6XJC8)
  adenosylcob(III)inamide phosphate + GTP + H(+) = adenosylcob(III)inamide-GDP + diphosphate [RHEA:22712]
  adenosylcob(III)inamide + ATP = adenosylcob(III)inamide phosphate + ADP + H(+) [RHEA:15769]
  adenosylcob(III)inamide + GTP = adenosylcob(III)inamide phosphate + GDP + H(+) [RHEA:15765]
Step 7 of 7: adenosylcobinamide-GDP ribazoletransferase (EC 2.7.8.26). Genes: cobS (GONAM_32_00040, K6XS61)
  alpha-ribazole 5'-phosphate + adenosylcob(III)inamide-GDP = adenosylcob(III)alamin 5'-phosphate + GMP + H(+) [RHEA:23560]
  alpha-ribazole + adenosylcob(III)inamide-GDP = adenosylcob(III)alamin + GMP + H(+) [RHEA:16049]

Not placed at a step:
Member: nicotinate-nucleotide--dimethylbenzimidazole phosphoribosyltransferase (EC 2.4.2.21). Genes: cobT (GONAM_32_00030, K6VZI1)
  5,6-dimethylbenzimidazole + nicotinate beta-D-ribonucleotide = alpha-ribazole 5'-phosphate + nicotinate + H(+) [RHEA:11196]
Other members. Genes: cobK (GONAM_01_00330, K6VQH8), cobQ (GONAM_16_01650, K6VWP1), cobH (GONAM_01_00350, K6WGN0), cobD (GONAM_32_00350, K6WQJ6), cobL (GONAM_01_00310, K6WXB4), cobM (GONAM_01_00320, K6X256), cobIJ (GONAM_01_00340, K6XHZ8)
